Regulon: 676719324 targets (part 2 of 3)
Species: Sisymbrium irio
Database: PlantRegMap
Method: promoter scan with the factor's binding motif, no further support

Genes with the motif in their promoter, continued:
676785384 676785762 676753622 676776922 676778840 676752058 676758154 676773364 676753474 676754694 676781558 676784616 676784782 676784156 676756586 676761212 676726610 676724842 676760542 676792314 676785178 676791092 676724458 676725270 676773294
676759716 676749620 676791558 676779244 676742774 676777548 676745700 676766026 676776928 676741806 676744226 676711260 676745666 676786052 676702642 676712794 676723516 676735028 676708098 676740712 676772622 676752352 676722974 676723440 676784600
676744184 676740946 676793276 676742518 676754386 676774786 676754158 676737686 676712628 676782326 676759302 676706376 676742506 676740216 676747526 676709572 676703010 676791956 676755782 676772760 676722622 676725638 676767792 676735650 676727858
676719166 676774946 676743932 676709378 676727912 676705552 676787730 676793958 676772194 676726402 676746444 676770456 676706632 676763008 676741652 676766882 676713376 676772740 676735520 676733230 676713944 676703258 676783400 676770314 676723244
676748178 676741590 676748022 676765080 676738284 676794972 676722588 676764602 676763274 676727514 676770218 676738898 676739502 676706258 676721778 676721862 676759664 676725346 676719940 676793380 676794144 676746832 676729094 676786418 676782294
676763104 676779886 676742400 676785708 676729442 676754646 676733854 676709600 676769906 676704472 676766760 676751906 676789116 676786064 676708608 676707788 676719358 676788686 676762542 676777202 676768244 676713730 676721138 676724470 676700250
676774482 676786726 676722942 676761466 676751516 676758450 676700010 676698362 676783260 676780030 676731110 676728166 676706108 676740356 676754042 676704744 676718168 676771560 676763340 676793092 676729482 676720838 676741286 676792842 676746548
676735992 676707824 676711398 676784170 676743414 676724524 676760402 676714358 676778778 676758220 676781318 676713746 676782162 676770090 676736502 676792694 676717734 676727284 676764762 676711448 676759964 676712984 676772348 676735542 676739616
676754260 676710598 676777490 676790242 676739850 676761152 676769958 676787992 676732596 676740122 676762260 676706930 676770222 676792614 676790056 676794358 676733624 676752872 676741758 676761060 676763036 676734700 676723154 676747692 676735854
676790872 676723072 676717814 676704024 676785506 676715250 676780610 676727172 676761928 676737214 676764138 676763198 676723330 676730042 676771172 676722002 676763536 676774860 676750094 676698596 676738556 676766450 676715042 676708056 676738038
676717350 676776634 676737998 676745190 676728958 676777524 676758002 676702728 676735666 676703216 676790002 676757552 676709066 676718188 676734938 676717524 676723158 676782086 676730090 676763110 676723352 676703984 676782040 676786068 676785718
676714638 676769676 676765468 676754724 676770714 676773366 676750166 676775108 676787864 676733420 676739314 676759072 676712808 676711148 676723492 676712718 676721414 676739336 676735878 676748194 676754698 676789276 676740810 676765888 676752082
676789426 676755830 676712230 676759040 676725420 676709016 676755826 676738916 676773498 676723432 676751710 676720480 676758008 676743596 676775916 676766940 676786076 676746008 676742306 676786348 676760834 676748472 676763318 676751932 676762954
676726752 676708000 676731360 676736686 676724224 676775140 676734958 676733596 676738214 676769054 676740266 676766866 676707056 676742674 676713218 676785438 676725518 676733442 676754478 676699146 676723038 676753634 676741754 676771618 676720406
676715344 676769330 676731154 676726898 676712568 676713452 676765662 676726870 676790556 676774736 676705360 676695902 676761062 676782120 676728490 676784464 676752048 676752706 676732086 676761618 676706332 676732548 676719862 676741778 676718842
676748636 676733526 676788322 676725588 676706568 676745202 676745154 676747314 676743136 676719218 676757322 676707140 676746150 676715146 676740816 676758234 676764066 676720476 676740904 676747862 676730802 676731668 676763804 676742950 676750106
676723900 676750972 676781048 676709258 676782430 676727978 676698798 676715020 676766898 676774774 676738396 676716334 676710782 676742928 676717068 676724570 676741700 676760336 676730462 676751904 676719504 676756826 676765866 676756842 676764814
676710790 676793526 676750436 676713700 676708466 676723658 676792418 676793336 676774544 676740498 676715058 676698970 676736072 676773114 676731316 676728518 676719282 676776504 676730420 676731270 676737774 676793138 676733500 676755350 676731612
676790132 676704216 676731180 676732564 676713428 676729938 676712446 676753308 676760440 676704758 676752742 676710500 676704560 676758124 676705374 676755580 676791580 676761322 676778024 676715708 676771042 676734728 676744750 676721924 676754994
676738478 676774060 676718644 676760014 676786874 676791382 676749548 676743204 676794082 676763688 676756930 676748914 676787954 676781458 676763760 676757762 676707594 676727924 676723798 676740532 676772280 676763866 676775958 676744552 676762640
676723830 676731188 676732792 676782296 676729828 676754874 676777186 676754472 676787268 676746844 676719174 676761858 676724894 676787994 676722840 676782834 676714784 676763546 676774324 676777552 676726424 676781010 676746422 676718666 676752202
676720902 676753588 676759568 676745924 676730232 676768608 676721884 676719728 676779688 676790718 676742926 676698958 676725254 676792968 676698742 676706240 676773034 676701460 676786552 676732330 676793202 676735844 676764350 676765704 676719204
676725050 676776264 676719100 676777854 676741038 676759340 676729918 676702092 676711166 676723104 676784110 676791832 676759956 676745764 676773928 676744338 676765082 676721572 676734132 676771278 676742734 676703704 676756698 676749600 676723126
676790162 676734386 676728908 676746392 676760276 676716304 676776600 676739710 676730022 676714626 676768696 676750470 676727174 676780558 676715296 676765738 676713530 676710700 676777926 676757524 676717832 676738240 676729892 676765820 676707660
676775838 676773376 676789182 676759744 676754936 676792864 676783892 676788346 676781146 676755264 676729004 676767242 676765654 676713954 676725230 676731208 676740888 676714364 676708532 676742466 676711114 676767658 676726198 676769320 676773226
676782196 676706216 676775990 676792860 676755038 676742912 676794700 676788398 676733540 676737994 676781616 676737104 676701966 676782096 676727992 676763636 676782042 676766838 676764062 676733692 676748862 676778800 676748564 676735110 676776774
676724486 676746776 676747536 676762710 676786972 676769782 676760704 676749142 676774042 676707664 676786788 676709708 676725878 676771384 676724616 676722224 676718122 676765172 676781968 676722760 676790594 676740510 676706666 676711636 676757752
676700690 676793282 676713426 676730306 676732702 676737128 676764556 676763004 676740724 676755504 676725008 676765910 676718320 676770134 676787950 676753776 676794472 676776766 676791800 676735186 676704730 676701062 676781368 676749522 676700468
676708574 676769116 676754254 676791276 676779514 676790074 676793068 676718042 676776220 676789556 676787670 676772974 676759612 676700718 676727240 676704900 676730418 676786086 676744306 676739624 676716514 676708448 676775628 676787914 676737174
676778018 676763308 676731724 676751460 676739306 676790256 676704386 676791272 676712222 676721870 676717008 676740906 676785972 676745804 676794542 676761122 676760252 676773116 676794858 676747428 676731224 676746042 676793676 676708734 676720798
676767454 676763622 676787594 676783448 676735802 676725078 676792706 676790190 676714968 676736012 676709766 676756884 676698250 676714256 676746932 676713066 676724028 676732510 676764546 676782446 676735628 676728926 676770882 676781992 676770412
676696184 676764454 676721882 676783032 676697054 676749742 676721438 676720376 676794314 676758046 676784298 676756956 676722572 676755694 676765164 676762908 676766660 676709186 676756088 676744966 676701534 676715480 676784544 676733588 676794928
676753418 676757880 676782472 676706904 676760554 676724448 676723408 676764984 676722144 676783482 676744050 676786366 676734502 676721960 676730148 676782214 676727278 676713198 676724064 676783608 676794310 676751698 676763066 676777444 676707876
676756288 676723328 676743076 676715412 676733132 676760626 676737414 676732334 676728246 676789066 676794106 676773344 676753678 676711648 676788958 676713344 676727972 676704528 676744158 676735488 676778094 676729146 676761676 676706372 676742596
676773056 676794528 676744920 676714396 676793690 676726250 676715256 676724592 676720676 676769522 676700492 676764046 676717726 676700652 676703516 676791446 676773126 676709326 676776704 676792892 676699428 676760846 676793096 676726122 676724498
676733544 676780500 676743152 676759202 676733136 676721392 676751316 676778738 676728478 676794302 676774878 676714304 676788440 676744176 676697732 676767144 676751574 676732408 676763232 676788210 676769008 676705558 676794830 676733216 676783640
676695926 676739376 676724320 676715242 676746826 676779258 676715748 676782414 676774840 676774734 676776180 676748434 676751064 676775988 676780192 676732682 676708506 676780900 676722050 676750478 676768160 676718516 676783390 676735210 676735414
676732926 676773950 676743158 676750084 676744164 676761462 676776724 676780832 676724460 676715402 676758396 676742816 676707214 676781952 676773156 676731244 676715830 676784924 676745966 676713724 676722826 676775982 676794936 676762756 676784532
676753532 676759280 676734976 676748400 676772680 676790674 676765534 676740818 676777446 676752204 676757326 676760978 676778932 676766852 676778996 676741214 676767972 676763666 676765486 676773166 676737062 676791856 676765550 676773078 676720300
676743612 676765490 676722726 676708636 676747008 676777384 676720686 676775614 676769310 676697754 676774796 676721566 676717812 676732400 676742682 676763518 676776684 676706578 676772758 676735586 676759742 676775612 676707674 676759970 676743470
676709228 676736620 676698156 676757076 676768732 676779076 676752160 676720486 676707090 676739834 676754938 676774530 676708560 676718032 676717586 676720698 676777848 676769744 676722322 676787498 676721388 676762184 676772914 676783318 676776094
676776096 676720796 676726976 676715912 676777510 676791958 676755624 676732724 676783624 676734856 676708168 676723106 676723452 676793070 676756488 676763190 676787978 676736838 676763746 676752156 676780730 676787784 676764456 676726658 676706804
676710532 676706140 676717634 676781178 676714354 676790966 676698116 676733232 676726376 676759828 676789510 676760648 676791776 676736548 676718664 676723974 676732244 676733184 676789140 676772520 676733764 676784034 676760842 676760012 676754360
676739130 676715852 676779326 676759592 676704112 676708124 676773310 676759554 676791438 676781472 676778484 676779826 676766550 676716410 676697944 676746818 676732522 676725956 676791744 676722944 676712260 676757348 676783366 676703070 676721594
676735470 676749988 676712330 676724402 676708120 676743652 676746108 676785768 676722440 676715150 676773084 676761312 676766014 676758898 676748492 676741424 676741266 676760412 676756238 676782534 676749232 676762244 676749256 676765378 676750130
676784606 676754004 676757116 676748586 676775710 676764994 676756902 676714368 676701568 676743004 676788018 676793160 676753166 676774904 676701836 676743474 676753458 676730694 676760702 676729224 676707984 676749270 676742858 676787794 676697642
676783474 676709714 676732206 676785192 676782422 676706290 676700674 676719436 676762216 676789982 676756388 676721976 676772442 676742934 676765318 676716492 676725868 676721748 676717888 676762378 676778456 676792656 676794668 676760754 676785748
676742852 676711370 676702276 676781030 676726868 676723018 676737462 676764954 676717830 676792320 676707128 676732430 676751220 676790260 676704498 676752776 676746466 676725064 676746276 676744906 676767034 676712966 676742374 676708388 676757088
676763084 676736724 676783436 676748960 676760098 676777316 676748136 676729374 676744722 676722110 676712192 676743920 676714912 676743884 676755810 676781500 676737868 676749712 676790078 676767100 676746496 676728632 676742028 676722314 676745188
676707544 676776966 676761106 676782944 676761328 676767270 676697662 676766218 676749016 676751176 676712204 676729118 676739458 676792012 676741116 676760620 676754282 676754712 676783116 676732830 676707506 676715838 676790394 676727288 676726218
676783618 676751828 676771508 676724698 676732500 676707612 676784704 676731306 676755914 676767568 676705796 676766618 676749926 676713556 676792100 676710376 676719494 676738408 676787960 676763070 676707400 676766022 676727344 676722396 676714384
676740640 676744286 676722402 676699496 676729178 676718254 676716558 676712316 676727976 676738544 676724276 676698942 676720348 676727212 676751744 676700108 676771324 676748450 676708146 676752766 676708930 676702378 676788234 676788092 676742460
676759576 676732180 676741528 676760844 676721710 676718030 676734794 676734204 676750112 676703498 676759508 676737788 676759478 676733390 676753524 676782482 676758752 676717966 676740496 676724480 676759712 676780846 676794848 676739678 676772960
676770350 676764988 676756212 676757792 676753638 676785724 676726774 676754074 676698838 676724680 676737830 676726682 676792372 676773814 676767880 676726608 676696290 676742924 676785866 676753526 676735682 676730588 676756152 676755800 676766936
676723208 676729410 676736646 676760630 676718102 676772146 676731978 676723268 676785132 676708370 676754396 676712056 676723054 676758458 676766906 676774830 676741940 676739736 676720364 676737100 676719470 676746096 676789750 676711320 676760522
676780016 676753554 676708334 676736722 676787922 676718082 676749400 676774052 676738536 676718682 676761456 676724854 676775194 676726998 676716770 676767602 676727390 676786674 676711484 676771114 676711108 676791996 676782026 676707914 676726680
676752254 676726666 676730972 676786112 676772868 676745578 676758074 676757360 676729588 676772862 676747728 676781128 676719764 676708856 676751576 676766470 676743404 676743656 676718792 676720764 676773918 676715450 676789554 676761948 676732920
676752120 676778190 676735138 676779908 676760734 676761370 676721602 676756920 676759056 676749178 676725418 676723200 676740678 676746828 676735006 676701608 676780878 676706236 676761596 676705040 676758100 676729356 676757862 676746408 676711672
676770890 676699600 676780120 676731282 676704092 676749888 676763460 676715806 676743328 676793012 676735892 676772594 676760576 676792848 676731156 676707696 676745406 676733866 676766694 676699900 676766580 676704258 676725618 676792512 676724614
676774136 676789562 676729364 676776718 676755994 676746704 676778298 676741362 676759700 676741316 676712592 676772388 676778126 676771940 676751936 676730344 676789912 676746574 676726640 676785206 676728540 676793668 676699974 676754006 676726634
676715426 676753868 676762010 676773608 676789220 676758702 676751444 676766046 676744458 676709372 676735788 676771034 676758158 676783100 676725666 676773482 676726830 676750764 676730040 676711156 676737098 676787636 676769832 676741422 676743236
676781522 676767272 676720230 676743448 676703006 676781766 676726314 676789676 676786236 676755912 676757052 676766786 676712796 676739216 676784306 676732880 676711602 676785554 676793886 676703298 676780368 676785454 676711374 676704796 676733664
676718658 676749366 676724964 676749492 676722814 676773080 676792598 676722410 676744162 676729508 676779872 676771768 676794466 676722070 676741714 676786922 676776680 676786234 676715364 676744188 676723384 676780552 676759336 676780168 676738840
676747218 676777312 676776388 676775110 676791642 676748012 676755796 676760826 676761938 676735632 676776114 676742758 676708468 676758708 676751386 676767016 676791194 676711990 676753738 676743256 676720004 676759168 676722306 676792002 676713594
676712324 676780394 676747648 676713562 676768054 676754592 676754900 676786738 676781914 676742318 676772368 676757144 676733998 676698488 676745976 676772166 676763898 676727540 676732690 676727266 676731410 676729256 676729090 676762850 676751792
676787980 676707414 676790034 676731042 676760660 676745418 676715648 676732674 676706948 676793780 676750046 676747842 676762456 676786876 676748912 676736328 676707952 676740956 676719542 676720910 676794952 676789238 676747238 676790004 676749126
676704570 676726206 676753470 676739500 676786626 676782972 676749226 676751346 676733388 676740460 676702770 676785456 676721240 676775066 676786770 676716222 676736536 676780746 676752704 676782580 676716240 676703632 676756052 676763342 676788546
676719404 676789962 676751696 676723190 676726442 676793144 676770388 676737750 676725744 676709004 676762942 676785750 676761696 676720116 676780892 676734192 676711506 676706732 676750712 676728748 676719974 676723650 676748448 676736420 676708094
676789098 676776548 676778004 676768074 676737122 676767412 676738696 676786616 676711710 676711646 676759514 676768692 676758524 676702626 676784634 676722930 676704082 676787858 676741098 676781756 676781644 676716952 676726664 676711278 676761500
676734810 676775260 676769366 676759634 676740520 676742110 676746222 676710340 676712830 676706982 676786840 676766844 676773818 676763630 676779608 676745292 676740326 676735012 676766138 676704682 676724220 676714124 676726550 676729264 676787850
676790472 676768490 676714740 676744284 676713392 676720572 676751504 676718046 676788526 676749952 676743964 676794146 676783162 676721974 676760876 676741136 676733444 676747192 676713842 676769914 676759708 676740164 676773146 676793064 676720908
676784570 676788396 676755200 676785630 676722150 676749332 676755062 676777512 676702198 676732506 676791770 676744680 676708710 676717696 676744922 676756980 676717344 676754588 676778804 676723968 676731130 676715858 676771048 676727958 676714318
676735048 676707270 676717858 676701348 676777416 676722226 676727478 676780756 676710076 676752632 676710634 676782138 676700036 676772156 676787228 676783076 676756224 676760652 676715016 676774980 676708446 676743716 676791100 676760476 676746508
676733392 676731798 676787136 676751008 676766094 676773162 676763534 676774178 676738234 676714888 676773738 676780734 676706602 676717882 676752114 676709392 676766236 676777924 676766146 676791922 676749168 676776466 676720806 676741254 676736310
676739702 676709952 676777082 676774538 676735282 676716598 676747346 676756936 676784814 676715804 676763802 676776186 676725172 676707396 676759484 676789400 676772804 676736354 676760728 676749138 676758322 676711282 676780224 676746014 676782000
676786080 676723026 676784592 676755556 676712478 676743188 676741710 676704794 676722744 676719154 676770020 676711098 676755918 676778572 676757254 676728450 676712612 676778628 676702896 676701576 676784976 676747070 676709422 676758478 676743572
676712062 676707552 676762472 676745974 676764336 676767580 676790998 676743288 676784660 676739650 676717006 676699764 676742656 676791376 676774562 676750190 676794770 676767228 676785992 676700146 676712764 676794642 676779374 676733342 676707040
676744832 676726928 676788892 676730630 676712858 676719246 676747100 676755446 676740188 676760428 676757110 676714948 676732176 676741398 676788148 676763660 676736266 676724924 676754670 676728318 676715090 676774566 676712914 676783150 676713406
676704908 676751862 676699316 676761964 676719008 676788336 676736884 676728786 676707120 676734290 676721116 676704538 676729804 676730050 676793816 676773828 676721156 676772260 676707442 676773486 676720842 676785752 676713536 676748122 676727740
676774676 676736642 676775322 676770344 676748964 676720888 676781124 676706968 676780850 676765830 676749146 676757632 676727182 676698422 676742146 676793878 676785348 676730362 676786252 676757132 676770478 676751976 676762488 676768618 676746820
676725630 676783908 676728742 676750618 676720740 676707710 676765746 676734776 676725082 676777192 676714536 676715286 676793656 676718920 676777172 676707216 676728420 676790440 676760248 676723304 676745792 676765958 676783996 676710022 676740354
676737798 676760858 676783502 676734670 676722668 676740054 676762000 676711692 676755738 676778468 676788062 676735072 676763286 676790696 676734210 676717628 676762596 676749668 676740288 676710070 676720590 676779680 676712922 676761408 676779442
676727856 676716072 676792556 676711174 676721208 676744728 676726164 676772794 676734966 676784442 676767340 676774534 676788010 676707504 676719524 676720748 676731622 676768086 676758162 676771532 676761346 676734558 676780060 676711204 676741300
676754084 676743594 676727506 676715138 676794534 676790114 676781946 676776406 676791692 676700620 676750192 676751094 676778884 676725000 676788126 676788840 676735820 676775132 676781964 676715610 676716086 676729936 676749122 676738098 676773934
676764256 676712184 676720714 676773472 676746400 676734090 676752270 676728938 676754332 676751116 676793026 676717236 676729436 676736010 676726050 676727326 676719594 676780990 676709846 676754898 676793176 676748980 676752028 676744434 676751854
676716562 676740526 676767472 676792500 676755026 676752662 676786668 676717568 676746058 676720380 676705156 676744866 676780472 676755014 676715716 676758512 676769296 676775354 676715032 676794054 676707640 676700928 676781484 676784784 676718962
676788714 676725522 676736644 676753208 676710046 676766666 676778306 676761438 676759564 676742004 676729454 676728074 676735404 676757754 676794014 676782912 676709018 676715652 676706752 676727968 676714024 676713388 676732538 676770480 676742770
676742814 676737616 676779356 676780422 676755040 676735082 676789152 676780678 676704762 676715290 676759136 676715378 676787540 676778860 676794758 676788548 676753970 676782946 676755000 676743906 676771538 676721930 676723640 676775798 676707358
676757386 676713560 676697926 676787700 676742072 676779942 676777392 676732178 676771576 676730088 676723696 676788444 676730728 676738920 676703472 676789404 676763090 676758852 676702610 676756094 676781104 676774072 676739034 676715680 676742468
676746034 676700332 676721190 676739962 676736360 676743846 676741922 676702542 676717262 676728138 676701120 676776872 676722808 676701916 676790916 676754600 676729348 676765798 676719860 676737326 676736472 676749940 676789858 676777916 676750170
676743044 676788258 676714550 676761274 676776276 676769716 676729636 676730474 676703874 676719346 676773372 676718510 676767244 676747378 676751692 676730046 676791828 676768016 676749846 676702984 676737330 676786800 676736158 676746812 676725486
676729650 676702522 676745438 676725548 676754820 676754442 676750330 676717588 676791102 676744640 676708450 676759226 676702182 676727054 676709040 676711196 676783364 676727208 676734924 676758796 676733864 676745028 676717614 676772320 676729744
676781584 676756506 676715026 676740476 676763826 676758426 676784966 676715182 676703228 676769410 676715362 676755438 676745758 676740670 676745936 676739750 676759962 676721170 676721640 676713646 676790346 676700936 676709976 676773182 676713002
